Type IVB secretion/DNA transfer system in Natronobeatus ordinarius WLHSJ27

Genome GCF_024362485.1 (Euryarchaeota); 1 of 7 orthologous groups present.

- DotG, Type IVB secretion/DNA transfer system protein DotG/IcmE, contains pentapeptide repeats (COG1357): NMQ09_RS12870 (WP_255190984.1, 731 aa)
Not found in this genome: DotC (COG6034), DotD (COG6035), DotE (COG6036), DotF (COG6037), DotH (COG6038), DotN (COG6039)
